Adenosylcobalamin biosynthesis in Saonia flava

Class: Cofactor biosynthesis. Proteins placed by automatic annotation (unreviewed entries).

Sub-pathway: adenosylcobalamin from cob(II)yrinate a,c-diamide
Step 2 of 7: corrinoid adenosyltransferase (EC 2.5.1.17). Genes: GGR42_002863 (A0A846R0A2)
  2 cob(II)alamin + reduced [electron-transfer flavoprotein] + 2 ATP = 2 adenosylcob(III)alamin + 2 triphosphate + oxidized [electron-transfer flavoprotein] + 3 H(+) [RHEA:28671]
  2 cob(II)yrinate a,c diamide + reduced [electron-transfer flavoprotein] + 2 ATP = 2 adenosylcob(III)yrinate a,c-diamide + 2 triphosphate + oxidized [electron-transfer flavoprotein] + 3 H(+) [RHEA:11528]
